Protein lipoylation via endogenous pathway in Shewanella psychrophila

Class: Protein modification. Proteins placed by automatic annotation (unreviewed entries).

Sub-pathway: protein N(6)-(lipoyl)lysine from octanoyl-[acyl-carrier-protein]
Step 1 of 2: lipoyl(octanoyl) transferase (EC 2.3.1.181). Genes: lipB (Sps_04381, A0A1S6HV94)
  octanoyl-[ACP] + L-lysyl-[protein] = N(6)-octanoyl-L-lysyl-[protein] + holo-[ACP] + H(+) [RHEA:17665]
Step 2 of 2: lipoyl synthase (EC 2.8.1.8). Genes: lipA (Sps_04382, A0A1S6HVK5)
  [[Fe-S] cluster scaffold protein carrying a second [4Fe-4S](2+) cluster] + N(6)-octanoyl-L-lysyl-[protein] + 2 oxidized [2Fe-2S]-[ferredoxin] + 2 S-adenosyl-L-methionine + 4 H(+) = [[Fe-S] cluster scaffold protein] + N(6)-[(R)-dihydrolipoyl]-L-lysyl-[protein] + 4 Fe(3+) + 2 hydrogen sulfide + 2 5'-deoxyadenosine + 2 L-methionine + 2 reduced [2Fe-2S]-[ferredoxin] [RHEA:16585]
